UMP biosynthesis via salvage pathway in Gemmatirosa kalamazoonensis

Class: Pyrimidine metabolism. Proteins placed by automatic annotation (unreviewed entries).

Sub-pathway: UMP from uracil
Step 1 of 1: uracil phosphoribosyltransferase (EC 2.4.2.9). Genes: upp (J421_1060, W0RDT1)
  UMP + diphosphate = 5-phospho-alpha-D-ribose 1-diphosphate + uracil [RHEA:13017]

Sub-pathway: UMP from uridine
Step 1 of 1: uridine/cytidine kinase (EC 2.7.1.48). Genes: udk (J421_3839, W0RKT6)
  cytidine + ATP = CMP + ADP + H(+) [RHEA:24674]
  uridine + ATP = UMP + ADP + H(+) [RHEA:16825]
